A KEGG organism pathway
Organism: Acidianus hospitalis (Prokaryotes > Archaea > Thermoproteota > Acidianus)
Derived from the reference map by orthology, which does not show that the pathway is active here.

Reactions:
- 4-Hydroxybenzoate + all-trans-Polyprenyl diphosphate => 4-Hydroxy-3-polyprenylbenzoate. all-trans-Polyprenyl diphosphate + 4-Hydroxybenzoate <=> 4-Hydroxy-3-polyprenylbenzoate + Diphosphate (R05000, EC 2.5.1.39). Catalysed by 4-hydroxybenzoate polyprenyltransferase: Ahos_0476.
- 2-Methoxy-6-all-trans-polyprenyl-1,4-benzoquinol => 5-Methoxy-2-methyl-3-(all-trans-polyprenyl)benzene-1,4-diol. S-Adenosyl-L-methionine + 2-Methoxy-6-all-trans-polyprenyl-1,4-benzoquinol <=> S-Adenosyl-L-homocysteine + 5-Methoxy-2-methyl-3-(all-trans-polyprenyl)benzene-1,4-diol (R09737, EC 2.1.1.201). Catalysed by demethylmenaquinone methyltransferase / 2-methoxy-6-polyprenyl-1,4-benzoquinol methylase: Ahos_0240.
- Demethylmenaquinol => Menaquinol. Demethylmenaquinol + S-Adenosyl-L-methionine <=> Menaquinol + S-Adenosyl-L-homocysteine (R09736, EC 2.1.1.163). Catalysed by demethylmenaquinone methyltransferase / 2-methoxy-6-polyprenyl-1,4-benzoquinol methylase: Ahos_0240.
- 4-Hydroxy-3-polyprenylbenzoate => 2-Polyprenylphenol. 2-Polyprenylphenol + CO2 <=> 4-Hydroxy-3-polyprenylbenzoate (R04985, EC 4.1.1.98). Catalysed by 4-hydroxy-3-polyprenylbenzoate decarboxylase: Ahos_1361; flavin prenyltransferase: Ahos_0691.
- 2-Polyprenyl-6-methoxy-1,4-benzoquinone + S-Adenosyl-L-methionine <=> 2-Polyprenyl-3-methyl-6-methoxy-1,4-benzoquinone + S-Adenosyl-L-homocysteine (R08774). Catalysed by demethylmenaquinone methyltransferase / 2-methoxy-6-polyprenyl-1,4-benzoquinol methylase: Ahos_0240.

This pathway is Ubiquinone and other terpenoid-quinone biosynthesis - Acidianus hospitalis.
KEGG pathway aho00130
Class: Metabolism > Metabolism of cofactors and vitamins

Ubiquinone (UQ), also called coenzyme Q, and plastoquinone (PQ) are electron carriers in oxidative phosphorylation and photosynthesis, respectively. The quinoid nucleus of ubiquinone is derived from the shikimate pathway; 4-hydroxybenzoate is directly formed from chorismate in bacteria, while it can be formed from either chorismate or tyrosine in yeast. The following biosynthesis of terpenoid moiety involves reactions of prenylation, decarboxylation, and three hydroxylations alternating with three methylations. The order of these reactions are somewhat different between bacteria and yeast. Phylloquinone (vitamin K1), menaquinone (vitamin K2), and tocopherol (vitamin E) are fat-soluble vitamins. Phylloquinone is a compound present in all photosynthetic plants serving as a cofactor for photosystem I-mediated electron transport. Menaquinone is an obligatory component of the electron-transfer pathway in bacteria.
